A KEGG organism pathway
Organism: Methanobrevibacter millerae (Prokaryotes > Archaea > Methanobacteriota > Methanobrevibacter)
The steps and any description are KEGG's general ones. This genome's genes are matched to them by orthology.

## Genes
* sm9_2192: proteasome-activating nucleotidase [K03420]
* sm9_0675: proteasome-activating nucleotidase [K03420]
* psmA (sm9_0809): proteasome alpha subunit PsmA [K03432; EC 3.4.25.1]
* sm9_2049: proteasome beta subunit [K03433; EC 3.4.25.1]

This pathway is Proteasome - Methanobrevibacter millerae.
KEGG pathway mmil03050
Class: Genetic Information Processing > Folding, sorting and degradation
